One subsystem of EMBL GEMs Vagococcus teuberi DSM 21459, a genome-scale metabolic model of Vagococcus teuberi DSM 21459: 21 reactions and 20 genes.
The model file names no subsystems; reactions are grouped by the subsystem or pathway that their identifiers have in BiGG, VMH, KEGG or MetaCyc, so a group may be only a fragment of its pathway.

- 5-amino-1-(5-phospho-D-ribosyl)imidazole + ATP + Bicarbonate -> 5-phosphoribosyl-5-carboxyaminoimidazole + ADP + H+ + Phosphate in the cytosol. Phosphoribosylaminoimidazole carboxylase (EC 6.3.4.18), encoded by WP_071457282.1.
- 5-amino-1-(5-phospho-D-ribosyl)imidazole-4-carboxylate <-> 5-phosphoribosyl-5-carboxyaminoimidazole in the cytosol. Phosphoribosylaminoimidazole carboxylase (mutase rxn) (EC 5.4.99.18), encoded by WP_071457283.1.
- L-Aspartate + Carbamoyl phosphate -> N-Carbamoyl-L-aspartate + H+ + Phosphate in the cytosol. Aspartate carbamoyltransferase (EC 2.1.3.2), encoded by WP_071456895.1.
- (S)-Dihydroorotate + H2O <-> N-Carbamoyl-L-aspartate + H+ in the cytosol. Dihydroorotase (EC 3.5.2.3), encoded by WP_071456894.1.
- ATP + L-Glutamine + H2O + UTP -> ADP + CTP + L-Glutamate + 2 H+ + Phosphate in the cytosol. CTP synthase (glutamine) (EC 6.3.4.2), encoded by WP_071457404.1.
- (S)-Dihydroorotate + O2 -> Hydrogen peroxide + Orotate in the cytosol. Dihydoorotic acid dehydrogenase  irreversible (EC 1.3.99.11), encoded by WP_071456890.1 and WP_071456891.1.
- Orotidine 5'-phosphate + Diphosphate <-> Orotate + 5-Phospho-alpha-D-ribose 1-diphosphate in the cytosol. Orotate phosphoribosyltransferase (EC 2.4.2.10), encoded by WP_071456888.1.
- L-Glutamine + H2O + 5-Phospho-alpha-D-ribose 1-diphosphate -> L-Glutamate + Diphosphate + 5-Phospho-beta-D-ribosylamine in the cytosol. Glutamine phosphoribosyldiphosphate amidotransferase (EC 2.4.2.14), encoded by WP_071457276.1.
- ATP + Glycine + 5-Phospho-beta-D-ribosylamine <-> ADP + N1-(5-Phospho-D-ribosyl)glycinamide + H+ + Phosphate in the cytosol. Phosphoribosylglycinamide synthase (EC 6.3.4.13), encoded by WP_071457272.1.
- 10-Formyltetrahydrofolate + N1-(5-Phospho-D-ribosyl)glycinamide <-> N2-Formyl-N1-(5-phospho-D-ribosyl)glycinamide + H+ + 5,6,7,8-Tetrahydrofolate in the cytosol. Phosphoribosylglycinamide formyltransferase (EC 2.1.2.2), encoded by WP_071457274.1.
- 10-Formyltetrahydrofolate + 5-Amino-1-(5-Phospho-D-ribosyl)imidazole-4-carboxamide <-> 5-Formamido-1-(5-phospho-D-ribosyl)imidazole-4-carboxamide + 5,6,7,8-Tetrahydrofolate in the cytosol. Phosphoribosylaminoimidazolecarboxamide formyltransferase (EC 2.1.2.3), encoded by WP_071457273.1.
- H2O + IMP <-> 5-Formamido-1-(5-phospho-D-ribosyl)imidazole-4-carboxamide in the cytosol. IMP cyclohydrolase (EC 3.5.4.10), encoded by WP_071457273.1.
- H+ + Orotidine 5'-phosphate -> CO2 + UMP in the cytosol. Orotidine-5'-phosphate decarboxylase (EC 4.1.1.23), encoded by WP_071456889.1.
- 5-amino-1-(5-phospho-D-ribosyl)imidazole-4-carboxylate + L-Aspartate + ATP -> (S)-2-[5-Amino-1-(5-phospho-D-ribosyl)imidazole-4-carboxamido]succinate + ADP + H+ + Phosphate in the cytosol. Phosphoribosylaminoimidazolesuccinocarboxamide synthase (EC 6.3.2.6), encoded by WP_084657220.1.
- (S)-2-[5-Amino-1-(5-phospho-D-ribosyl)imidazole-4-carboxamido]succinate <-> 5-Amino-1-(5-Phospho-D-ribosyl)imidazole-4-carboxamide + Fumarate in the cytosol. Adenylosuccinate lyase (EC 4.3.2.2), encoded by WP_071457281.1.
- N6-(1,2-Dicarboxyethyl)-AMP <-> AMP + Fumarate in the cytosol. Adenylsuccinate lyase (EC 4.3.2.2), encoded by WP_071457281.1.
- L-Aspartate + GTP + IMP -> N6-(1,2-Dicarboxyethyl)-AMP + GDP + 2 H+ + Phosphate in the cytosol. Adenylosuccinate synthase (EC 6.3.4.4), encoded by WP_071455940.1.
- DATP + GMP <-> DADP + GDP in the cytosol. Guanylate kinase  GMPdATP (EC 2.7.4.8), encoded by WP_071456042.1.
- GMP + 2 H+ + NADPH -> IMP + NADP+ + Ammonium in the cytosol. GMP reductase (EC 1.7.1.7), encoded by WP_071457124.1.
- H2O + IMP + NAD+ -> H+ + NADH + Xanthosine 5'-phosphate in the cytosol. IMP dehydrogenase (EC 1.1.1.205), encoded by WP_071456651.1.
- ATP + L-Glutamine + H2O + Xanthosine 5'-phosphate -> AMP + L-Glutamate + GMP + 2 H+ + Diphosphate in the cytosol. GMP synthase (EC 6.3.5.2), encoded by WP_071457884.1.

Genes: WP_071457281.1, WP_071455940.1, WP_071457273.1, WP_071457282.1, WP_071457283.1, WP_071456895.1, WP_071457404.1, WP_071456890.1, WP_071456891.1, WP_071456894.1, WP_071457274.1, WP_071456042.1, WP_071457276.1, WP_071457124.1, WP_071457884.1, WP_071456651.1, WP_071456889.1, WP_071456888.1, WP_071457272.1, WP_084657220.1

Subsystem: Purine and Pyrimidine Biosynthesis